# FCRL2
Organism: Homo sapiens
Evidence: text mining, prediction, high-throughput screens or automatic expansion of pathway diagrams; not curated as such by hand
Identifier: Q96LA5
Protein name: Fc receptor-like protein 2

Text-mined or predicted regulation:
1. Transcription factors without a cited paper, each regulates transcription of FCRL2: CTCF [ENCODE-distal, PAZAR, DoRothEA confidence D]; MAX, MEF2A, MEF2C, RAD21, SP1, USF1 [ENCODE-distal]; SPI1, TAL1 [PAZAR, DoRothEA confidence D]